Pathway: Lysosome - Paenibacillus hexagrammi
KEGG pathway phex04142
Organism: Paenibacillus hexagrammi (Prokaryotes > Bacteria > Bacilli > Paenibacillus)
The steps and any description are KEGG's general ones. This genome's genes are matched to them by orthology.
Only part of this genome's gene assignments is listed here.
Class: Cellular Processes > Transport and catabolism

[Genes]
- L0M14_18735: hypothetical protein [K01192; EC 3.2.1.25]
- L0M14_04240: beta-glucuronidase [K01195; EC 3.2.1.31]
- L0M14_11330: alpha-L-fucosidase [K01206; EC 3.2.1.51]
- L0M14_06700: formylglycine-generating enzyme family protein [K13444; EC 1.8.3.7]
